EMBL GEMs Chamaesiphon minutus PCC 6605: Redox Metabolism
Organism: Chamaesiphon minutus PCC 6605
4 reactions and 2 genes.
The model file names no subsystems; reactions are grouped by the subsystem or pathway that their identifiers have in BiGG, VMH, KEGG or MetaCyc, so a group may be only a fragment of its pathway.

- NADP+ + 2 Mycothiol (reduced) ⇌ H+ + NADPH + Mycothiol (oxidized - dimer) in the cytosol. MYCTR, no gene assigned.
- Oxidized glutathione + 2 Mycothiol (reduced) ⇌ 2 Reduced glutathione + Mycothiol (oxidized - dimer) in the cytosol. MYCTR2, no gene assigned.
- Hydrogen peroxide + Methanol → Formaldehyde + 2 H2O in the cytosol. Peroxidase (multiple substrates) (EC 1.11.1.7), encoded by WP_015158885.1.
- Formaldehyde + H2O + NAD+ → Formate + 2 H+ + NADH in the cytosol. Aldehyde dehydrogenase  formaldehyde  NAD (EC 1.2.1.46), encoded by WP_015157843.1.

Genes: WP_015157843.1, WP_015158885.1